# LOC_Os06g44010 targets

Organism: Oryza sativa Japonica Group
Source: PlantRegMap
Method: promoter motif matches that lie in conserved elements or pass the FunTFBS conservation filter

Targets with a functional binding site (FunTFBS) (25):
LOC_Os01g02170 LOC_Os01g36970 LOC_Os01g61460 LOC_Os02g04340 LOC_Os02g06930 LOC_Os02g06990 LOC_Os02g38480 LOC_Os04g03920 LOC_Os04g26460 LOC_Os04g29960 LOC_Os04g31610 LOC_Os04g42770 LOC_Os05g46630 LOC_Os05g46640 LOC_Os06g05710 LOC_Os06g13160 LOC_Os07g07400 LOC_Os07g07410 LOC_Os07g28590 LOC_Os07g43070 LOC_Os08g01960 LOC_Os08g31410 LOC_Os08g44950 LOC_Os11g40500 LOC_Os12g21710

Targets with a motif in a conserved element (43):
LOC_Os01g05105, LOC_Os01g15260, LOC_Os02g01730, LOC_Os02g03930, LOC_Os02g05840, LOC_Os02g11820, LOC_Os02g14180, LOC_Os02g15280, LOC_Os02g22490, LOC_Os02g25260, LOC_Os02g53500, LOC_Os03g03180, LOC_Os03g17250, LOC_Os03g21390, LOC_Os03g29410, LOC_Os03g43850, LOC_Os03g51180, LOC_Os03g55540, LOC_Os03g61530, LOC_Os04g19960, LOC_Os04g39600, LOC_Os04g45800, LOC_Os05g38030, LOC_Os06g06360, LOC_Os06g16140,
LOC_Os06g19020, LOC_Os06g30960, LOC_Os07g03240, LOC_Os07g34220, LOC_Os07g45550, LOC_Os07g46030, LOC_Os07g46570, LOC_Os08g35240, LOC_Os09g30290, LOC_Os10g25487, LOC_Os10g26300, LOC_Os10g37920, LOC_Os10g38080, LOC_Os11g04160, LOC_Os11g33050, LOC_Os11g43410, LOC_Os12g17480, LOC_Os12g35950

Family: WRKY
